Lysine degradation - Sphingobium indicum UT26S
KEGG pathway sjp00310
Organism: Sphingobium indicum UT26S (Prokaryotes > Bacteria > Alphaproteobacteria > Sphingobium)
The steps and any description are KEGG's general ones. This genome's genes are matched to them by orthology.
Class: Metabolism > Amino acid metabolism

Reactions:
  5-Oxopentanoate <=> Glutarate. 5-Oxopentanoate + NAD+ + H2O <=> Glutarate + NADH + H+ (R02401, EC 1.2.1.20). Catalysed by succinate-semialdehyde dehydrogenase / glutarate-semialdehyde dehydrogenase: gabD (SJA_C2-00930), gabD (SJA_C2-05060).
  Glutarate => Glutaryl-CoA. Glutarate + Succinyl-CoA <=> Glutaryl-CoA + Succinate (R13035, EC 2.8.3.-). Catalysed by glutaryl-CoA transferase: SJA_C1-02250.
  Crotonoyl-CoA => (S)-3-Hydroxybutanoyl-CoA. (S)-3-Hydroxybutanoyl-CoA <=> Crotonoyl-CoA + H2O (R03026, EC 4.2.1.17). Catalysed by enoyl-CoA hydratase: paaG (SJA_C1-20730); 3-hydroxyacyl-CoA dehydrogenase / enoyl-CoA hydratase / 3-hydroxybutyryl-CoA epimerase: fadB (SJA_C1-20800), fadB (SJA_C2-03960).
  (S)-3-Hydroxybutanoyl-CoA <=> Acetoacetyl-CoA. (S)-3-Hydroxybutanoyl-CoA + NAD+ <=> Acetoacetyl-CoA + NADH + H+ (R01975, EC 1.1.1.35). Catalysed by 3-hydroxyacyl-CoA dehydrogenase / enoyl-CoA hydratase / 3-hydroxybutyryl-CoA epimerase: fadB.
  Acetoacetyl-CoA => Acetyl-CoA. 2 Acetyl-CoA <=> CoA + Acetoacetyl-CoA (R00238, EC 2.3.1.16, 2.3.1.9). Catalysed by acetyl-CoA C-acetyltransferase: atoB (SJA_C1-01400), SJA_C1-02090, fadA (SJA_C1-03950), fadA (SJA_C1-13700), SJA_C1-13810, atoB (SJA_C1-14090), atoB (SJA_C1-16980), fadA (SJA_C1-20790), atoB (SJA_C2-03370), fadA (SJA_C2-03860), fadA (SJA_C2-03970), linJ (SJA_C2-05190), atoB (SJA_C2-05830).
  L-Lysine <=> D-Lysine (R00460, EC 5.1.1.10). Catalysed by amino-acid racemase: SJA_C1-09300.
  [Dihydrolipoyllysine-residue succinyltransferase] S-glutaryldihydrolipoyllysine => Glutaryl-CoA. Glutaryl-CoA + Enzyme N6-(dihydrolipoyl)lysine <=> CoA + [Dihydrolipoyllysine-residue succinyltransferase] S-glutaryldihydrolipoyllysine (R02571, EC 2.3.1.61). Catalysed by 2-oxoglutarate dehydrogenase E2 component (dihydrolipoamide succinyltransferase): sucB (SJA_C1-24310).
  Enzyme N6-(dihydrolipoyl)lysine => Enzyme N6-(lipoyl)lysine. Enzyme N6-(dihydrolipoyl)lysine + NAD+ <=> Enzyme N6-(lipoyl)lysine + NADH + H+ (R07618, EC 1.8.1.4). Catalysed by dihydrolipoyl dehydrogenase: pdhD (SJA_C1-20620), pdhD (SJA_C1-24290).
  D-Lysine <=> 6-Amino-2-oxohexanoate. D-Lysine + 2-Oxo acid <=> 6-Amino-2-oxohexanoate + D-Amino acid (R02851, EC 2.6.1.21). Catalysed by D-alanine transaminase: dat (SJA_C1-01970).
  4-Trimethylammoniobutanal => 4-Trimethylammoniobutanoate. 4-Trimethylammoniobutanal + NAD+ + H2O <=> 4-Trimethylammoniobutanoate + NADH + H+ (R03283, EC 1.2.1.3). Catalysed by aldehyde dehydrogenase (NAD+): SJA_C1-18760.

Compounds on the reference map, across all species:
Acetyl-CoA; 2-Oxoglutarate; Glycine; Succinate; L-Lysine; Thiamin diphosphate; Butanoyl-CoA; Acetoacetate; 2-Oxoadipate; Acetoacetyl-CoA; L-Pipecolate; 5-Aminopentanoate; N6-(L-1,3-Dicarboxypropyl)-L-lysine; (S)-2,3,4,5-Tetrahydropyridine-2-carboxylate; Carnitine; Glutarate; Glutaryl-CoA; D-Lysine; Crotonoyl-CoA; L-2-Aminoadipate; 5-Aminopentanamide; (R)-2-Hydroxyglutarate; (3S)-3,6-Diaminohexanoate; (S)-3-Hydroxybutanoyl-CoA; 4-Trimethylammoniobutanal; 4-Trimethylammoniobutanoate; (3S,5S)-3,5-Diaminohexanoate; Procollagen 5-hydroxy-L-lysine; (3S)-3-Hydroxy-N6,N6,N6-trimethyl-L-lysine; Cadaverine; Protein lysine; N6-Acetyl-L-lysine; 5-Acetamidopentanoate; (S)-2-Hydroxyglutarate; 6-Amino-2-oxohexanoate; 5-Oxopentanoate; 5-Phosphooxy-L-lysine; (S)-5-Amino-3-oxohexanoic acid; N6,N6,N6-Trimethyl-L-lysine; D-Lysopine; L-2-Aminoadipate 6-semialdehyde; Delta1-Piperideine-2-carboxylate; 5-(D-Galactosyloxy)-L-lysine-procollagen; (2R,5S)-2,5-Diaminohexanoate; L-3-Aminobutyryl-CoA; Protein N6-methyl-L-lysine; Protein N6,N6-dimethyl-L-lysine; Protein N6,N6,N6-trimethyl-L-lysine; 6-Acetamido-2-oxohexanoate; 2-Amino-5-oxohexanoate; [Dihydrolipoyllysine-residue succinyltransferase] S-glutaryldihydrolipoyllysine; 5-Aminopentanal; Enzyme N6-(lipoyl)lysine; Enzyme N6-(dihydrolipoyl)lysine; L-Hydroxylysine; 4-Carboxy-1-hydroxybutyryl-ThPP

Related pathways:
  Citrate cycle (TCA cycle); Lysine biosynthesis; Biotin metabolism
